L-leucine biosynthesis in Helicobacter hepaticus ATCC 51449

Class: Amino-acid biosynthesis. Proteins placed by automatic annotation (unreviewed entries).

Sub-pathway: L-leucine from 3-methyl-2-oxobutanoate
Step 4 of 4: branched-chain-amino-acid transaminase (EC 2.6.1.42). Genes: ilvE (HH_0451, Q7VJ00)
  L-isoleucine + 2-oxoglutarate = (S)-3-methyl-2-oxopentanoate + L-glutamate [RHEA:24801]
  L-leucine + 2-oxoglutarate = 4-methyl-2-oxopentanoate + L-glutamate [RHEA:18321]
  L-valine + 2-oxoglutarate = 3-methyl-2-oxobutanoate + L-glutamate [RHEA:24813]
